Fatty acid elongation in Lelliottia amnigena
Subsystem of Lelliottia_amnigena_S43_bc43__testmultiplegenomes_RAST_fbamodel_SEED_model (TheMEMOLab/SalmonMicrobialGenomeAtlas_SMGA), a genome-scale metabolic model of Lelliottia amnigena. It holds 14 reactions and 17 genes.
The model file names no subsystems; reactions are grouped by the subsystem or pathway that their identifiers have in BiGG, VMH, KEGG or MetaCyc, so a group may be only a fragment of its pathway.

1. (S)-3-Hydroxyhexadecanoyl-CoA hydro-lyase (rxn03240_c0), EC 4.2.1.17, 4.2.1.74
   (S)-3-Hydroxyhexadecanoyl-CoA <=> H2O + (2E)-Hexadecenoyl-CoA  (cytosol_0)
   Genes: Lelliottia_amnigena_S43_bc43__testmultiplegenomes.RAST.CDS.4769 or Lelliottia_amnigena_S43_bc43__testmultiplegenomes.RAST.CDS.4764 or Lelliottia_amnigena_S43_bc43__testmultiplegenomes.RAST.CDS.2557 or Lelliottia_amnigena_S43_bc43__testmultiplegenomes.RAST.CDS.4765 or Lelliottia_amnigena_S43_bc43__testmultiplegenomes.RAST.CDS.2555 or Lelliottia_amnigena_S43_bc43__testmultiplegenomes.RAST.CDS.2559 or Lelliottia_amnigena_S43_bc43__testmultiplegenomes.RAST.CDS.2556 or Lelliottia_amnigena_S43_bc43__testmultiplegenomes.RAST.CDS.2558 or Lelliottia_amnigena_S43_bc43__testmultiplegenomes.RAST.CDS.4766

2. (S)-Hydroxyhexanoyl-CoA:NAD+ oxidoreductase (rxn03249_c0), EC 1.1.1.211, 1.1.1.35
   NAD + (S)-Hydroxyhexanoyl-CoA <=> NADH + H+ + 3-Oxohexanoyl-CoA  (cytosol_0)
   Genes: Lelliottia_amnigena_S43_bc43__testmultiplegenomes.RAST.CDS.2557 or Lelliottia_amnigena_S43_bc43__testmultiplegenomes.RAST.CDS.4764 or Lelliottia_amnigena_S43_bc43__testmultiplegenomes.RAST.CDS.4769 or Lelliottia_amnigena_S43_bc43__testmultiplegenomes.RAST.CDS.4765 or Lelliottia_amnigena_S43_bc43__testmultiplegenomes.RAST.CDS.2558 or Lelliottia_amnigena_S43_bc43__testmultiplegenomes.RAST.CDS.2559 or Lelliottia_amnigena_S43_bc43__testmultiplegenomes.RAST.CDS.2556 or Lelliottia_amnigena_S43_bc43__testmultiplegenomes.RAST.CDS.2555 or Lelliottia_amnigena_S43_bc43__testmultiplegenomes.RAST.CDS.4766

3. butanoyl CoA acetyl CoA C butanoyltransferase (rxn00874_c0), EC 2.3.1.16, 2.3.1.9
   Acetyl-CoA + Butyryl-CoA <=> CoA + 3-Oxohexanoyl-CoA  (cytosol_0)
   Genes: (Lelliottia_amnigena_S43_bc43__testmultiplegenomes.RAST.CDS.2560 or Lelliottia_amnigena_S43_bc43__testmultiplegenomes.RAST.CDS.4770 or Lelliottia_amnigena_S43_bc43__testmultiplegenomes.RAST.CDS.2561) or (Lelliottia_amnigena_S43_bc43__testmultiplegenomes.RAST.CDS.3393 or Lelliottia_amnigena_S43_bc43__testmultiplegenomes.RAST.CDS.3394 or Lelliottia_amnigena_S43_bc43__testmultiplegenomes.RAST.CDS.3395)

4. (S)-Hydroxyhexanoyl-CoA hydro-lyase (rxn03250_c0), EC 4.2.1.-, 4.2.1.17, 4.2.1.74
   (S)-Hydroxyhexanoyl-CoA <=> H2O + (2E)-Hexenoyl-CoA  (cytosol_0)
   Genes: Lelliottia_amnigena_S43_bc43__testmultiplegenomes.RAST.CDS.4766 or Lelliottia_amnigena_S43_bc43__testmultiplegenomes.RAST.CDS.2559 or Lelliottia_amnigena_S43_bc43__testmultiplegenomes.RAST.CDS.2556 or Lelliottia_amnigena_S43_bc43__testmultiplegenomes.RAST.CDS.2555 or Lelliottia_amnigena_S43_bc43__testmultiplegenomes.RAST.CDS.2558 or Lelliottia_amnigena_S43_bc43__testmultiplegenomes.RAST.CDS.4765 or Lelliottia_amnigena_S43_bc43__testmultiplegenomes.RAST.CDS.2557 or Lelliottia_amnigena_S43_bc43__testmultiplegenomes.RAST.CDS.4769 or Lelliottia_amnigena_S43_bc43__testmultiplegenomes.RAST.CDS.4764

5. Hexanoyl-CoA:acetyl-CoA C-acyltransferase (rxn03248_c0), EC 2.3.1.16
   Acetyl-CoA + Hexanoyl-CoA <=> CoA + 3-Oxooctanoyl-CoA  (cytosol_0)
   Genes: Lelliottia_amnigena_S43_bc43__testmultiplegenomes.RAST.CDS.2560 or Lelliottia_amnigena_S43_bc43__testmultiplegenomes.RAST.CDS.4770 or Lelliottia_amnigena_S43_bc43__testmultiplegenomes.RAST.CDS.2561

6. (S)-Hydroxydecanoyl-CoA hydro-lyase (rxn03245_c0), EC 4.2.1.17, 4.2.1.74
   (S)-Hydroxydecanoyl-CoA <=> H2O + (2E)-Decenoyl-CoA  (cytosol_0)
   Genes: Lelliottia_amnigena_S43_bc43__testmultiplegenomes.RAST.CDS.4766 or Lelliottia_amnigena_S43_bc43__testmultiplegenomes.RAST.CDS.2556 or Lelliottia_amnigena_S43_bc43__testmultiplegenomes.RAST.CDS.2559 or Lelliottia_amnigena_S43_bc43__testmultiplegenomes.RAST.CDS.2555 or Lelliottia_amnigena_S43_bc43__testmultiplegenomes.RAST.CDS.2558 or Lelliottia_amnigena_S43_bc43__testmultiplegenomes.RAST.CDS.4765 or Lelliottia_amnigena_S43_bc43__testmultiplegenomes.RAST.CDS.2557 or Lelliottia_amnigena_S43_bc43__testmultiplegenomes.RAST.CDS.4769 or Lelliottia_amnigena_S43_bc43__testmultiplegenomes.RAST.CDS.4764

7. (S)-3-Hydroxydodecanoyl-CoA hydro-lyase (rxn02911_c0), EC 4.2.1.17, 4.2.1.74
   (S)-3-Hydroxydodecanoyl-CoA <=> H2O + (2E)-Dodecenoyl-CoA  (cytosol_0)
   Genes: Lelliottia_amnigena_S43_bc43__testmultiplegenomes.RAST.CDS.4766 or Lelliottia_amnigena_S43_bc43__testmultiplegenomes.RAST.CDS.2555 or Lelliottia_amnigena_S43_bc43__testmultiplegenomes.RAST.CDS.2556 or Lelliottia_amnigena_S43_bc43__testmultiplegenomes.RAST.CDS.2559 or Lelliottia_amnigena_S43_bc43__testmultiplegenomes.RAST.CDS.2558 or Lelliottia_amnigena_S43_bc43__testmultiplegenomes.RAST.CDS.4765 or Lelliottia_amnigena_S43_bc43__testmultiplegenomes.RAST.CDS.4764 or Lelliottia_amnigena_S43_bc43__testmultiplegenomes.RAST.CDS.4769 or Lelliottia_amnigena_S43_bc43__testmultiplegenomes.RAST.CDS.2557

8. Octanoyl-CoA:acetyl-CoA C-acyltransferase (rxn02680_c0), EC 2.3.1.16
   Acetyl-CoA + Octanoyl-CoA <=> CoA + 3-Oxodecanoyl-CoA  (cytosol_0)
   Genes: (Lelliottia_amnigena_S43_bc43__testmultiplegenomes.RAST.CDS.2561 or Lelliottia_amnigena_S43_bc43__testmultiplegenomes.RAST.CDS.2560 or Lelliottia_amnigena_S43_bc43__testmultiplegenomes.RAST.CDS.4770) or (Lelliottia_amnigena_S43_bc43__testmultiplegenomes.RAST.CDS.2560 or Lelliottia_amnigena_S43_bc43__testmultiplegenomes.RAST.CDS.4770 or Lelliottia_amnigena_S43_bc43__testmultiplegenomes.RAST.CDS.2561)

9. myristoyl-CoA:acetylCoA C-myristoyltransferase (rxn02804_c0), EC 2.3.1.155, 2.3.1.16
   Acetyl-CoA + Myristoyl-CoA <=> CoA + 3-Oxopalmitoyl-CoA  (cytosol_0)
   Genes: Lelliottia_amnigena_S43_bc43__testmultiplegenomes.RAST.CDS.4770 or Lelliottia_amnigena_S43_bc43__testmultiplegenomes.RAST.CDS.2560 or Lelliottia_amnigena_S43_bc43__testmultiplegenomes.RAST.CDS.2561

10. (S)-Hydroxyoctanoyl-CoA hydro-lyase (rxn03247_c0), EC 4.2.1.17, 4.2.1.74
   (S)-Hydroxyoctanoyl-CoA <=> H2O + (2E)-Octenoyl-CoA  (cytosol_0)
   Genes: Lelliottia_amnigena_S43_bc43__testmultiplegenomes.RAST.CDS.4765 or Lelliottia_amnigena_S43_bc43__testmultiplegenomes.RAST.CDS.2557 or Lelliottia_amnigena_S43_bc43__testmultiplegenomes.RAST.CDS.4769 or Lelliottia_amnigena_S43_bc43__testmultiplegenomes.RAST.CDS.4764 or Lelliottia_amnigena_S43_bc43__testmultiplegenomes.RAST.CDS.4766 or Lelliottia_amnigena_S43_bc43__testmultiplegenomes.RAST.CDS.2558 or Lelliottia_amnigena_S43_bc43__testmultiplegenomes.RAST.CDS.2559 or Lelliottia_amnigena_S43_bc43__testmultiplegenomes.RAST.CDS.2556 or Lelliottia_amnigena_S43_bc43__testmultiplegenomes.RAST.CDS.2555

11. Decanoyl-CoA:acetyl-CoA C-acyltransferase (rxn03243_c0), EC 2.3.1.16
   Acetyl-CoA + Decanoyl-CoA <=> CoA + 3-Oxododecanoyl-CoA  (cytosol_0)
   Genes: (Lelliottia_amnigena_S43_bc43__testmultiplegenomes.RAST.CDS.2560 or Lelliottia_amnigena_S43_bc43__testmultiplegenomes.RAST.CDS.4770 or Lelliottia_amnigena_S43_bc43__testmultiplegenomes.RAST.CDS.2561) or (Lelliottia_amnigena_S43_bc43__testmultiplegenomes.RAST.CDS.2561 or Lelliottia_amnigena_S43_bc43__testmultiplegenomes.RAST.CDS.4770 or Lelliottia_amnigena_S43_bc43__testmultiplegenomes.RAST.CDS.2560)

12. Palmitoyl-CoA hydrolase (rxn00943_c0), EC 3.1.2.2, 3.1.2.22
   H2O + Palmitoyl-CoA => CoA + H+ + Palmitate  (cytosol_0)
   Genes: Lelliottia_amnigena_S43_bc43__testmultiplegenomes.RAST.CDS.6172 or Lelliottia_amnigena_S43_bc43__testmultiplegenomes.RAST.CDS.6173

13. (S)-3-Hydroxytetradecanoyl-CoA hydro-lyase (rxn03241_c0), EC 4.2.1.17, 4.2.1.74
   (S)-3-Hydroxytetradecanoyl-CoA <=> H2O + (2E)-Tetradecenoyl-CoA  (cytosol_0)
   Genes: Lelliottia_amnigena_S43_bc43__testmultiplegenomes.RAST.CDS.4766 or Lelliottia_amnigena_S43_bc43__testmultiplegenomes.RAST.CDS.2556 or Lelliottia_amnigena_S43_bc43__testmultiplegenomes.RAST.CDS.2559 or Lelliottia_amnigena_S43_bc43__testmultiplegenomes.RAST.CDS.2555 or Lelliottia_amnigena_S43_bc43__testmultiplegenomes.RAST.CDS.2558 or Lelliottia_amnigena_S43_bc43__testmultiplegenomes.RAST.CDS.4765 or Lelliottia_amnigena_S43_bc43__testmultiplegenomes.RAST.CDS.2557 or Lelliottia_amnigena_S43_bc43__testmultiplegenomes.RAST.CDS.4764 or Lelliottia_amnigena_S43_bc43__testmultiplegenomes.RAST.CDS.4769

14. Lauroyl-CoA:acetyl-CoA C-acyltransferase (rxn06510_c0), EC 2.3.1.16
   Acetyl-CoA + Lauroyl-CoA <=> CoA + 3-Oxotetradecanoyl-CoA  (cytosol_0)
   Genes: (Lelliottia_amnigena_S43_bc43__testmultiplegenomes.RAST.CDS.4770 or Lelliottia_amnigena_S43_bc43__testmultiplegenomes.RAST.CDS.2560 or Lelliottia_amnigena_S43_bc43__testmultiplegenomes.RAST.CDS.2561) or (Lelliottia_amnigena_S43_bc43__testmultiplegenomes.RAST.CDS.2560 or Lelliottia_amnigena_S43_bc43__testmultiplegenomes.RAST.CDS.4770 or Lelliottia_amnigena_S43_bc43__testmultiplegenomes.RAST.CDS.2561)

Genes: Lelliottia_amnigena_S43_bc43__testmultiplegenomes.RAST.CDS.4769, Lelliottia_amnigena_S43_bc43__testmultiplegenomes.RAST.CDS.4764, Lelliottia_amnigena_S43_bc43__testmultiplegenomes.RAST.CDS.2557, Lelliottia_amnigena_S43_bc43__testmultiplegenomes.RAST.CDS.4765, Lelliottia_amnigena_S43_bc43__testmultiplegenomes.RAST.CDS.2555, Lelliottia_amnigena_S43_bc43__testmultiplegenomes.RAST.CDS.2559, Lelliottia_amnigena_S43_bc43__testmultiplegenomes.RAST.CDS.2556, Lelliottia_amnigena_S43_bc43__testmultiplegenomes.RAST.CDS.2558, Lelliottia_amnigena_S43_bc43__testmultiplegenomes.RAST.CDS.4766, Lelliottia_amnigena_S43_bc43__testmultiplegenomes.RAST.CDS.2560, Lelliottia_amnigena_S43_bc43__testmultiplegenomes.RAST.CDS.4770, Lelliottia_amnigena_S43_bc43__testmultiplegenomes.RAST.CDS.2561, Lelliottia_amnigena_S43_bc43__testmultiplegenomes.RAST.CDS.3393, Lelliottia_amnigena_S43_bc43__testmultiplegenomes.RAST.CDS.3394, Lelliottia_amnigena_S43_bc43__testmultiplegenomes.RAST.CDS.3395, Lelliottia_amnigena_S43_bc43__testmultiplegenomes.RAST.CDS.6172, Lelliottia_amnigena_S43_bc43__testmultiplegenomes.RAST.CDS.6173